superpathway of polyamine biosynthesis II

Organism: Sorghum bicolor
Source: SorghumCyc 1.0.1 (computationally predicted pathway/genome database)

Reactions in order:
[putrescine biosynthesis II]
1. L-arginine => CO2 + agmatine (EC 4.1.1.19; ARGDECARBOX-RXN)
   enzyme: unnamed (annotated "BSUBPOLYAMSYN-PWY"), encoded by Sb10g002070.1 (SB10G002070.1)
   enzyme: unnamed (annotated "arginine catabolic process"), encoded by Sb07g010650.1 (SB07G010650.1)
2. H2O + agmatine => ammonia + N-carbamoylputrescine (EC 3.5.3.12; AGMATINE-DEIMINASE-RXN)
   enzyme: agmatine deiminase, encoded by Sb06g019370.1 (SB06G019370.1)
3. N-carbamoylputrescine + H2O => putrescine + CO2 + ammonia (EC 3.5.1.53; N-CARBAMOYLPUTRESCINE-AMIDASE-RXN)
   enzyme: N-carbamoylputrescine amidase, encoded by Sb04g021790.1 (SB04G021790.1)
[putrescine biosynthesis III]
4. L-ornithine => CO2 + putrescine (EC 4.1.1.17; ORNDECARBOX-RXN)
   enzyme: ornithine decarboxylase, putative, encoded by Sb08g003330.1 (SB08G003330.1), Sb05g021830.1 (SB05G021830.1), Sb02g033250.1 (SB02G033250.1), Sb02g031650.1 (SB02G031650.1), Sb02g031570.1 (SB02G031570.1), Sb02g031560.1 (SB02G031560.1)
[spermidine biosynthesis]
5. S-adenosyl-L-methionine => CO2 + S-adenosyl-L-methioninamine (EC 4.1.1.50; SAMDECARB-RXN)
   enzyme: S-adenosylmethionine decarboxylase proenzyme 2, putative, expressed, encoded by Sb02g025110.1 (SB02G025110.1), Sb06g021540.1 (SB06G021540.1), Sb04g025720.1 (SB04G025720.1)
6. putrescine + S-adenosyl-L-methioninamine => spermidine + 5'-methylthioadenosine (EC 2.5.1.16; SPERMIDINESYN-RXN)
   enzyme: spermidine synthase 1, putative, expressed, encoded by Sb02g009730.1 (SB02G009730.1), Sb02g009730.2 (SB02G009730.2), Sb10g020570.1 (SB10G020570.1), Sb04g001510.1 (SB04G001510.1), Sb04g009230.1 (SB04G009230.1)

Genes (18): Sb10g002070.1, Sb07g010650.1, Sb06g019370.1, Sb04g021790.1, Sb08g003330.1, Sb05g021830.1, Sb02g033250.1, Sb02g031650.1, Sb02g031570.1, Sb02g031560.1, Sb02g025110.1, Sb06g021540.1, Sb04g025720.1, Sb02g009730.1, Sb02g009730.2, Sb10g020570.1, Sb04g001510.1, Sb04g009230.1

Identifier: POLYAMINSYN3-PWY
Synonyms: polyamn
Pathway class: Amines and Polyamines Biosynthesis
Sub-pathways: spermidine biosynthesis; putrescine biosynthesis III; putrescine biosynthesis II
